Organism: Citrobacter rodentium ICC168. Proteins placed by automatic annotation (unreviewed entries).

Member: 6-carboxytetrahydropterin synthase (EC 4.1.2.50). Genes: ROD_30411 (D2TKJ9)
  7,8-dihydroneopterin 3'-triphosphate + H2O = 6-carboxy-5,6,7,8-tetrahydropterin + triphosphate + acetaldehyde + 2 H(+) [RHEA:27966]
Member: 7-carboxy-7-deazaguanine synthase (EC 4.3.99.3). Genes: queE (ROD_30371, D2TKJ5)
  6-carboxy-5,6,7,8-tetrahydropterin + H(+) = 7-carboxy-7-carbaguanine + NH4(+) [RHEA:27974]
Member: 7-cyano-7-deazaguanine synthase (EC 6.3.4.20). Genes: queC (ROD_04991, D2TLS0)
  7-carboxy-7-carbaguanine + NH4(+) + 2 ATP = 7-cyano-7-carbaguanine + 2 AMP + 2 diphosphate + 2 H(+) [RHEA:27982]

Pathway: 7-cyano-7-deazaguanine biosynthesis (purine metabolism) in Citrobacter rodentium ICC168.
